Lipoprotein biosynthesis (diacylglyceryl transfer) in Lachnoanaerobaculum saburreum F0468

Class: Protein modification. Proteins placed by automatic annotation (unreviewed entries).

Member: phosphatidylglycerol--prolipoprotein diacylglyceryl transferase (EC 2.5.1.145). Genes: lgt (HMPREF9970_2472, I0R8T5)
  L-cysteinyl-[prolipoprotein] + a 1,2-diacyl-sn-glycero-3-phospho-(1'-sn-glycerol) = an S-1,2-diacyl-sn-glyceryl-L-cysteinyl-[prolipoprotein] + sn-glycerol 1-phosphate + H(+) [RHEA:56712]
